Agmatine biosynthesis in Meiothermus luteus

Class: Amine and polyamine biosynthesis. Proteins placed by automatic annotation (unreviewed entries).

Sub-pathway: agmatine from L-arginine
Step 1 of 1: arginine decarboxylase (EC 4.1.1.19). Genes: speA (Mlute_01281, A0A399ERB2)
  L-arginine + H(+) = agmatine + CO2 [RHEA:17641]
